D-alanine biosynthesis in Nocardioides mangrovicus

Class: Amino-acid biosynthesis. Proteins placed by automatic annotation (unreviewed entries).

Sub-pathway: D-alanine from L-alanine
Step 1 of 1: alanine racemase (EC 5.1.1.1). Genes: D9V37_01595 (A0A3L8P7U7)
  L-alanine = D-alanine [RHEA:20249]
